One subsystem of AGORA2 Corynebacterium tuberculostearicum SK141, a genome-scale metabolic model of Corynebacterium tuberculostearicum SK141, version 2.01: 10 reactions and 11 genes.

1. 4-amino-5-hydroxymethyl-2-methylpyrimidine synthetase
   5-amino-1-(5-phospho-D-ribosyl)imidazole + H2O -> 4-Amino-5-hydroxymethyl-2-methylpyrimidine + glycolaldehyde + 0.5 O2 + phosphate  (cytosol)
   Genes: g.2253.peg.674

2. hydroxymethylpyrimidine kinase (ATP), EC 2.7.1.49
   4-Amino-5-hydroxymethyl-2-methylpyrimidine + ATP -> 4-Amino-2-methyl-5-phosphomethylpyrimidine + ADP + H+  (cytosol)
   Genes: 553206.4.peg.1938

3. phosphomethylpyrimidine kinase, EC 2.7.4.7
   4-Amino-2-methyl-5-phosphomethylpyrimidine + ATP -> 2-Methyl-4-amino-5-hydroxymethylpyrimidine diphosphate + ADP  (cytosol)
   Genes: 553206.4.1938_18.peg

4. thiamine-phosphate diphosphorylase, EC 2.5.1.3
   2-Methyl-4-amino-5-hydroxymethylpyrimidine diphosphate + 4-Methyl-5-(2-phosphoethyl)-thiazole + H+ -> Diphosphate + Thiamin monophosphate  (cytosol)
   Genes: 553206.4.peg.1939

5. thiamine-phosphate kinase, EC 2.7.4.16
   ATP + Thiamin monophosphate -> ADP + Thiamine diphosphate  (cytosol)
   Genes: g.2253.peg.2158

6. Thiamine-phosphate diphosphorylase
   2-Methyl-4-amino-5-hydroxymethylpyrimidine diphosphate + 4-Methyl-5-[2-(phosphonooxy)ethyl]-1,3-thiazole-2-carboxylate + 2 H+ <-> CO2 + Diphosphate + Thiamin monophosphate  (cytosol)
   Genes: 553206.4.1939_5.peg

7. 4-amino-2-methyl-5-phosphomethylpyrimidine synthetase
   5-amino-1-(5-phospho-D-ribosyl)imidazole + H2O + NAD+ -> 4-Amino-2-methyl-5-phosphomethylpyrimidine + 2 Formate + 3 H+ + NADH  (cytosol)
   Genes: 553206.4.peg.1664

8. 4-amino-2-methyl-5-phosphomethylpyrimidine synthetase
   5-amino-1-(5-phospho-D-ribosyl)imidazole + S-Adenosyl-L-methionine -> 4-Amino-2-methyl-5-phosphomethylpyrimidine + carbon monoxide + 5-Deoxyadenosine + Formate + 2 H+ + L-methionine  (cytosol)
   Genes: 553206.4.1664_16.peg

9. hydroxyethylthiazole kinase, EC 2.7.1.50
   4-Methyl-5-(2-hydroxyethyl)-thiazole + ATP -> 4-Methyl-5-(2-phosphoethyl)-thiazole + ADP + H+  (cytosol)
   Genes: g.2253.peg.1896

10. thiazole phosphate synthesis
   ATP + L-cysteine + 1-deoxy-D-xylulose 5-phosphate + L-tyrosine -> 4-Hydroxy-benzyl alcohol + 4-Methyl-5-(2-phosphoethyl)-thiazole + L-alanine + AMP + CO2 + H2O + H+ + Diphosphate  (cytosol)
   Genes: unknown genes and g.2253.peg.2113 and unknown gene and g.2253.peg.1380

Subsystem: Thiamine metabolism